A KEGG organism pathway
Organism: Mucilaginibacter tundrae (Prokaryotes > Bacteria > Bacteroidota > Mucilaginibacter)
The steps and any description are KEGG's general ones. This genome's genes are matched to them by orthology.
Only part of this genome's gene assignments is listed here.

Genes:
* groL (HDF19_01575): chaperonin GroEL [K04077; EC 5.6.1.7]

The pathway described above: Integrated stress response (ISR) signaling pathway - Mucilaginibacter tundrae
KEGG pathway mtud04156
Class: Cellular Processes > Cell growth and death
